Organism: Beta vulgaris subsp. vulgaris
Source: MapMan bin assignment (MapMan store resource 534)

Factor (2):
bv6_153320_enxq, bv2_045490_zhzx

Factor (3):
bv1_019340_pppg, bv9_211440_kfnu, bv9_215920_khns

MapMan bin: Vesicle trafficking > retrograde trafficking > Coat protein I (COPI) coatomer machinery > coat protein recruiting > ARF-GTPase guanyl-nucleotide exchange
Identifier: 22.2.1.2.2
Parent bin: Vesicle trafficking > retrograde trafficking > Coat protein I (COPI) coatomer machinery > coat protein recruiting
Child terms with annotated genes: Vesicle trafficking > retrograde trafficking > Coat protein I (COPI) coatomer machinery > coat protein recruiting > ARF-GTPase guanyl-nucleotide exchange > ARF-GEF factor (GBF) (2); Vesicle trafficking > retrograde trafficking > Coat protein I (COPI) coatomer machinery > coat protein recruiting > ARF-GTPase guanyl-nucleotide exchange > ARF-GEF factor (BIG) (3)
